Protoporphyrin-IX biosynthesis in Tsukamurella sputi

Class: Porphyrin-containing compound metabolism. Proteins placed by automatic annotation (unreviewed entries).

Sub-pathway: 5-aminolevulinate from L-glutamyl-tRNA(Glu)
Step 1 of 2: glutamyl-tRNA reductase (EC 1.2.1.70). Genes: hemA (FK268_17150, A0A5C5RLP4)
  (S)-4-amino-5-oxopentanoate + tRNA(Glu) + NADP(+) = L-glutamyl-tRNA(Glu) + NADPH + H(+) [RHEA:12344]
Step 2 of 2: glutamate-1-semialdehyde 2,1-aminomutase (EC 5.4.3.8). Genes: hemL (FK268_17020, A0A5C5RJC8)
  (S)-4-amino-5-oxopentanoate = 5-aminolevulinate [RHEA:14265]

Sub-pathway: 5-aminolevulinate from glycine
Step 1 of 1: 5-aminolevulinate synthase (EC 2.3.1.37). Genes: hemA (FK268_21695, A0A5C5RIR0)
  succinyl-CoA + glycine + H(+) = 5-aminolevulinate + CO2 + CoA [RHEA:12921]

Sub-pathway: coproporphyrinogen-III from 5-aminolevulinate
Step 1 of 4: porphobilinogen synthase (EC 4.2.1.24). Genes: hemB (FK268_17135, A0A5C5RJE0)
  2 5-aminolevulinate = porphobilinogen + 2 H2O + H(+) [RHEA:24064]
Step 4 of 4: uroporphyrinogen decarboxylase (EC 4.1.1.37). Genes: hemE (FK268_07170, A0A5C5RR83)
  uroporphyrinogen III + 4 H(+) = coproporphyrinogen III + 4 CO2 [RHEA:19865]
